Organism: Paracoccus denitrificans PD1222. Proteins placed by automatic annotation (unreviewed entries).

Sub-pathway: L-leucine from 3-methyl-2-oxobutanoate
Step 1 of 4: 2-isopropylmalate synthase (EC 2.3.3.13). Genes: leuA (Pden_4030, A1B9A2)
  3-methyl-2-oxobutanoate + acetyl-CoA + H2O = (2S)-2-isopropylmalate + CoA + H(+) [RHEA:21524]
Step 3 of 4: 3-isopropylmalate dehydrogenase (EC 1.1.1.85). Genes: leuB (Pden_0440, A1AZ60)
  (2R,3S)-3-isopropylmalate + NAD(+) = 4-methyl-2-oxopentanoate + CO2 + NADH [RHEA:32271]
Step 4 of 4: branched-chain-amino-acid transaminase (EC 2.6.1.42). Genes: ilvE (Pden_2602, A1B595)
  L-leucine + 2-oxoglutarate = 4-methyl-2-oxopentanoate + L-glutamate [RHEA:18321]
  L-isoleucine + 2-oxoglutarate = (S)-3-methyl-2-oxopentanoate + L-glutamate [RHEA:24801]
  L-valine + 2-oxoglutarate = 3-methyl-2-oxobutanoate + L-glutamate [RHEA:24813]

Pathway: L-leucine biosynthesis (amino-acid biosynthesis) in Paracoccus denitrificans PD1222.
